A KEGG organism pathway
Organism: Longispora agrisoli K20-0274
Genes are placed on KEGG's reference pathway by orthology. The organism may not use every step.
Only part of this genome's gene assignments is listed here.

## Reactions
* 2-(Formamido)-N1-(5'-phosphoribosyl)acetamidine => Aminoimidazole ribotide. ATP + 2-(Formamido)-N1-(5'-phosphoribosyl)acetamidine <=> ADP + Orthophosphate + Aminoimidazole ribotide (R04208, EC 6.3.3.1). Catalysed by phosphoribosylformylglycinamidine cyclo-ligase: purM (R8Z50_35475).
* Xanthosine 5'-phosphate => GMP. ATP + Xanthosine 5'-phosphate + Ammonia <=> AMP + Diphosphate + GMP (R01230, EC 6.3.5.2). Catalysed by GMP synthase (glutamine-hydrolysing): guaA (R8Z50_03065).
* Xanthosine 5'-phosphate => GMP. ATP + Xanthosine 5'-phosphate + L-Glutamine + H2O <=> AMP + Diphosphate + GMP + L-Glutamate (R01231, EC 6.3.5.2). Catalysed by GMP synthase (glutamine-hydrolysing): guaA.
* Hypoxanthine => IMP. IMP + Diphosphate <=> Hypoxanthine + 5-Phospho-alpha-D-ribose 1-diphosphate (R01132, EC 2.4.2.8). Catalysed by hypoxanthine phosphoribosyltransferase: hpt (R8Z50_34260).
* Xanthine => Xanthosine 5'-phosphate. Xanthosine 5'-phosphate + Diphosphate <=> Xanthine + 5-Phospho-alpha-D-ribose 1-diphosphate (R02142, EC 2.4.2.8). Catalysed by hypoxanthine phosphoribosyltransferase: hpt.
* Guanine => GMP. GMP + Diphosphate <=> Guanine + 5-Phospho-alpha-D-ribose 1-diphosphate (R01229, EC 2.4.2.8). Catalysed by hypoxanthine phosphoribosyltransferase: hpt.
* Sulfate => Adenylyl sulfate. ATP + Sulfate <=> Diphosphate + Adenylyl sulfate (R00529, EC 2.7.7.4). Catalysed by sulfate adenylyltransferase subunit 2: cysD (R8Z50_33080).

The pathway described above: Purine metabolism - Longispora agrisoli K20-0274
KEGG pathway lon00230
Class: Metabolism > Nucleotide metabolism

## Modules complete in this genome
* De novo purine biosynthesis, PRPP + glutamine => IMP (M00048)
